Organism: Alkalicoccus urumqiensis. Proteins placed by automatic annotation (unreviewed entries).

Sub-pathway: L-ectoine from L-aspartate 4-semialdehyde
Step 1 of 3: diaminobutyrate--2-oxoglutarate transaminase (EC 2.6.1.76). Genes: ectB (C6I21_04345, A0A2P6MJW5), ectB (C6I21_03170, A0A2P6MKX7)
  L-2,4-diaminobutanoate + 2-oxoglutarate = L-aspartate 4-semialdehyde + L-glutamate [RHEA:11160]
Step 2 of 3: diaminobutyrate acetyltransferase (EC 2.3.1.178). Genes: ectA (C6I21_04340, A0A2P6MJW6), ectA (C6I21_03175, A0A2P6MKX5)
  L-2,4-diaminobutanoate + acetyl-CoA = (2S)-4-acetamido-2-aminobutanoate + CoA + H(+) [RHEA:16901]
Step 3 of 3: ectoine synthase (EC 4.2.1.108). Genes: ectC (C6I21_04350, A0A2P6MJZ4)
  (2S)-4-acetamido-2-aminobutanoate = L-ectoine + H2O [RHEA:17281]

Pathway: ectoine biosynthesis (amine and polyamine biosynthesis) in Alkalicoccus urumqiensis.
